One subsystem of EMBL GEMs Corynebacterium stationis 622 DSM 20302, a genome-scale metabolic model of Corynebacterium stationis 622 DSM 20302: 8 reactions and 7 genes.
The model file names no subsystems; reactions are grouped by the subsystem or pathway that their identifiers have in BiGG, VMH, KEGG or MetaCyc, so a group may be only a fragment of its pathway.

1. Glucose 6-phosphate dehydrogenase, EC 1.1.1.49
   D-Glucose 6-phosphate + NADP+ ⇌ 6-phospho-D-glucono-1,5-lactone + H+ + NADPH  (cytosol)
   Genes: zwf

2. 6-phosphogluconolactonase, EC 3.1.1.31
   6-phospho-D-glucono-1,5-lactone + H2O → 6-Phospho-D-gluconate + H+  (cytosol)
   Genes: pgl

3. Phosphogluconate dehydrogenase, EC 1.1.1.44
   6-Phospho-D-gluconate + NADP+ → CO2 + NADPH + D-Ribulose 5-phosphate  (cytosol)
   Genes: gndA

4. Ribulose 5-phosphate 3-epimerase, EC 5.1.3.1
   D-Ribulose 5-phosphate ⇌ D-Xylulose 5-phosphate  (cytosol)
   Genes: rpe

5. Transketolase, EC 2.2.1.1
   Alpha-D-Ribose 5-phosphate + D-Xylulose 5-phosphate ⇌ Glyceraldehyde 3-phosphate + Sedoheptulose 7-phosphate  (cytosol)
   Genes: WP_075722892.1

6. Transaldolase, EC 2.2.1.2
   Glyceraldehyde 3-phosphate + Sedoheptulose 7-phosphate ⇌ D-Erythrose 4-phosphate + D-Fructose 6-phosphate  (cytosol)
   Genes: tal

7. Transketolase, EC 2.2.1.1
   D-Erythrose 4-phosphate + D-Xylulose 5-phosphate ⇌ D-Fructose 6-phosphate + Glyceraldehyde 3-phosphate  (cytosol)
   Genes: WP_075722892.1

8. Ribose-5-phosphate isomerase, EC 5.3.1.6
   Alpha-D-Ribose 5-phosphate ⇌ D-Ribulose 5-phosphate  (cytosol)
   Genes: CSTAT_RS10205

Subsystem: Pentose phosphate pathway